A KEGG organism pathway
Organism: Enterococcus avium (Prokaryotes > Bacteria > Bacilli > Enterococcus)
The steps and any description are KEGG's general ones. This genome's genes are matched to them by orthology.

## Reactions
* Nicotinate D-ribonucleotide <=> Deamino-NAD+. ATP + Nicotinate D-ribonucleotide <=> Diphosphate + Deamino-NAD+ (R03005, EC 2.7.7.18). Catalysed by nicotinate-nucleotide adenylyltransferase: EH197_18555.
* Deamino-NAD+ => NAD+. ATP + Deamino-NAD+ + Ammonia <=> AMP + Diphosphate + NAD+ (R00189, EC 6.3.1.5). Catalysed by NAD+ synthase: EH197_19610.
* Succinate semialdehyde => Succinate. Succinate semialdehyde + NAD+ + H2O <=> Succinate + NADH + H+ (R00713, EC 1.2.1.16). Catalysed by succinate-semialdehyde dehydrogenase / glutarate-semialdehyde dehydrogenase: EH197_21480.
* Succinate semialdehyde => Succinate. Succinate semialdehyde + NADP+ + H2O <=> Succinate + NADPH + H+ (R00714, EC 1.2.1.16, 1.2.1.79). Catalysed by succinate-semialdehyde dehydrogenase / glutarate-semialdehyde dehydrogenase: EH197_21480.
* Nicotinate D-ribonucleotide <=> Nicotinate. Nicotinate D-ribonucleotide + Diphosphate + ADP + Orthophosphate <=> Nicotinate + 5-Phospho-alpha-D-ribose 1-diphosphate + ATP + H2O + H+ (R01724, EC 6.3.4.21). Catalysed by nicotinate phosphoribosyltransferase: EH197_19615.
* Nicotinate D-ribonucleoside <=> Nicotinate. Nicotinate D-ribonucleoside + Orthophosphate <=> Nicotinate + alpha-D-Ribose 1-phosphate + H+ (R02295, EC 2.4.2.1). Catalysed by purine-nucleoside phosphorylase: EH197_22825; purine-nucleoside phosphorylase: deoD (EH197_22820).
* Nicotinamide D-ribonucleotide <=> NAD+. ATP + Nicotinamide D-ribonucleotide <=> Diphosphate + NAD+ (R00137, EC 2.7.7.18). Catalysed by nicotinate-nucleotide adenylyltransferase: EH197_18555.
* NAD+ => NADP+. ATP + NAD+ <=> ADP + NADP+ (R00104, EC 2.7.1.23). Catalysed by NAD+ kinase: EH197_11915.
* NAD+ => Nicotinamide. NAD+ + Histone N6-acetyl-L-lysine + H2O <=> Nicotinamide + Histone-L-lysine + O-Acetyl-ADP-ribose + H+ (R10633, EC 2.3.1.286). Catalysed by NAD-dependent protein deacetylase/lipoamidase: EH197_07705.
* NAD+ => Nicotinamide. NAD+ + Protein N6-acetyl-L-lysine + H2O <=> Nicotinamide + Protein lysine + O-Acetyl-ADP-ribose + H+ (R10634, EC 2.3.1.286). Catalysed by NAD-dependent protein deacetylase/lipoamidase: EH197_07705.
* Nicotinamide-beta-riboside <=> Nicotinamide. Nicotinamide-beta-riboside + Orthophosphate <=> Nicotinamide + alpha-D-Ribose 1-phosphate (R02294, EC 2.4.2.1). Catalysed by purine-nucleoside phosphorylase: EH197_22825; purine-nucleoside phosphorylase: deoD.

Name of this pathway: Nicotinate and nicotinamide metabolism - Enterococcus avium
KEGG pathway eav00760
Class: Metabolism > Metabolism of cofactors and vitamins
